Organism: Labilibaculum antarcticum. Proteins placed by automatic annotation (unreviewed entries).

Sub-pathway: 2-oxobutanoate from L-threonine
Step 1 of 1: threonine ammonia-lyase (EC 4.3.1.19). Genes: ilvA (ALGA_0731, A0A1Y1CFQ7)
  L-threonine = 2-oxobutanoate + NH4(+) [RHEA:22108]

Sub-pathway: L-isoleucine from 2-oxobutanoate
Step 1 of 4: acetolactate synthase (EC 2.2.1.6). Genes: ALGA_0739 (A0A1Y1CFI3), ALGA_0738 (A0A1Y1CFJ0)
  2 pyruvate + H(+) = (2S)-2-acetolactate + CO2 [RHEA:25249]
Step 3 of 4: dihydroxy-acid dehydratase (EC 4.2.1.9). Genes: ilvD (ALGA_0740, A0A1Y1CFJ8)
  (2R)-2,3-dihydroxy-3-methylbutanoate = 3-methyl-2-oxobutanoate + H2O [RHEA:24809]
  (2R,3R)-2,3-dihydroxy-3-methylpentanoate = (S)-3-methyl-2-oxopentanoate + H2O [RHEA:27694]
Step 4 of 4: branched-chain-amino-acid transaminase (EC 2.6.1.42). Genes: ALGA_1700 (A0A1Y1CIB8)
  L-isoleucine + 2-oxoglutarate = (S)-3-methyl-2-oxopentanoate + L-glutamate [RHEA:24801]
  L-leucine + 2-oxoglutarate = 4-methyl-2-oxopentanoate + L-glutamate [RHEA:18321]
  L-valine + 2-oxoglutarate = 3-methyl-2-oxobutanoate + L-glutamate [RHEA:24813]

Not placed at a step:
Other members. Genes: ALGA_0737 (A0A1Y1CFG8)

Pathway: L-isoleucine biosynthesis (amino-acid biosynthesis) in Labilibaculum antarcticum.
